Organism: Microchloropsis gaditana. Proteins placed by automatic annotation (unreviewed entries).

Member: cytochrome-c oxidase (EC 7.1.1.9). Genes: cox1 (Naga_1Mitochondrion25, K9ZWM2), cox1 (Naga_1Mitochondrion7, K9ZXT9)
  4 Fe(II)-[cytochrome c] + O2 + 8 H(+)(in) = 4 Fe(III)-[cytochrome c] + 2 H2O + 4 H(+)(out) [RHEA:11436]

Pathway: oxidative phosphorylation (energy metabolism) in Microchloropsis gaditana.
